# LBD39 targets

Organism: Arabidopsis thaliana
Source: PlantRegMap

Targets from ChIP-seq or literature (1):
TT8

Transcription factor gene: AT4G37540
